acetaldehyde biosynthesis II

Organism: Arabidopsis thaliana Ler
Source: LerCyc enzyme list, placed on PMN pathways by enzyme name (computationally predicted pathway/genome database)

Identifier: PWY-6330
Synonyms: PDH-bypass; ligt-dark transition acetaldehyde biosynthesis
Pathway class: Acetaldehyde Biosynthesis; Phytoalexin Biosynthesis
Expected taxonomic range: Viridiplantae
Expected taxonomic range: Viridiplantae
References: PMID 19698964, 16666209, 16665586, 19538397

Summary (from the reference record of this pathway):
Acetaldehyde is one of the products that are released by plants into the atmosphere. This compound is reactive and of immense interest to atmospheric chemists, who are not able to account for large amounts of biogenic acetaldehyde [PMID 19538397]. Two models that explain the biosynthesis of acetaldehyde have been proposed. According to the model depicted here, which is related to light-dark transition, acetaldehyde is produced as a correction for imbalance in the cytosolic and mitochondrial pyruvate concentrations. This pathway premises on the hypothesis that the acetaldehyde is synthesized in the leaf itself by the action of tissue localized pyruvate decarboxylase, which is usually present in the leaf veins and petioles [PMID 19698964]. This pathway is similar to the (pyruvate dehydrogenase) PDH-bypass pathway for acetaldehyde that has been studied in the context of pollen development.

Reactions in order:
1. H+ + pyruvate => acetaldehyde + CO2 (EC 4.1.1.1; RXN-6161)
   enzyme: pyruvate decarboxylase, encoded by GENE-AXX17_AT5G54090, GENE-AXX17_AT5G00350

Genes (2): GENE-AXX17_AT5G54090, GENE-AXX17_AT5G00350
